Organism: Musa acuminata
Source: MapMan bin assignment (PLAZA 5.0)

Genes assigned to this bin (1):
- Ma10_g07010

MapMan bin: Cytoskeleton organisation > microfilament network > actin polymerisation > Arp2/3 actin polymerization initiation complex > component ArpC4
Identifier: 20.2.2.1.6
Parent bin: Cytoskeleton organisation > microfilament network > actin polymerisation > Arp2/3 actin polymerization initiation complex
